Teichoic acid biosynthesis - Metabacillus sp. B2-18
KEGG pathway mebz00552
Organism: Metabacillus sp. B2-18 (Prokaryotes > Bacteria > Bacilli > Metabacillus)
The steps and any description are KEGG's general ones. This genome's genes are matched to them by orthology.
Class: Metabolism > Glycan biosynthesis and metabolism

## Reactions
* di-trans,poly-cis-Undecaprenyl diphosphate => di-trans,poly-cis-Undecaprenyl phosphate. di-trans,poly-cis-Undecaprenyl diphosphate + H2O <=> di-trans,poly-cis-Undecaprenyl phosphate + Orthophosphate (R05627, EC 3.6.1.27). Catalysed by undecaprenyl-diphosphatase: LPC09_07780, LPC09_21435; undecaprenyl-diphosphatase: LPC09_10595.
* UDP-D-glucose + 1,2-Diacyl-sn-glycerol => beta-Glc-DAG. UDP-D-glucose + 1,2-Diacyl-sn-glycerol <=> UDP + beta-Glc-DAG (R12898, EC 2.4.1.315). Catalysed by processive 1,2-diacylglycerol beta-glucosyltransferase: LPC09_15605.
* UDP-D-glucose + beta-Glc-DAG => Glc2-DAG. UDP-D-glucose + beta-Glc-DAG <=> UDP + Glc2-DAG (R12899, EC 2.4.1.315). Catalysed by processive 1,2-diacylglycerol beta-glucosyltransferase: LPC09_15605.
* Phosphatidylglycerol + Glc2-DAG => GroP-Glc2DAG. Phosphatidylglycerol + Glc2-DAG <=> 1,2-Diacyl-sn-glycerol + GroP-Glc2DAG (R12900, EC 2.7.8.20). Catalysed by lipoteichoic acid synthase: LPC09_05490, LPC09_17415, LPC09_26115.
* Phosphatidylglycerol + GroP-Glc2DAG => Polyglycerolphosphate lipoteichoic acid. n Phosphatidylglycerol + GroP-Glc2DAG <=> n 1,2-Diacyl-sn-glycerol + Polyglycerolphosphate lipoteichoic acid (R12901). Catalysed by lipoteichoic acid synthase: LPC09_05490, LPC09_17415, LPC09_26115.
* Phosphatidylglycerol + GroP-Gal-Glc-DAG => Polyglycerolphosphate lipoteichoic acid. n Phosphatidylglycerol + GroP-Gal-Glc-DAG <=> n 1,2-Diacyl-sn-glycerol + Polyglycerolphosphate lipoteichoic acid (R12813). Catalysed by lipoteichoic acid synthase: LPC09_05490, LPC09_17415, LPC09_26115.

## Other genes on the map
* LPC09_22615: LCP family protein [K01005; EC 2.7.8.-]
* LPC09_22765: LCP family protein [K01005; EC 2.7.8.-]
* LPC09_23370: LytR family transcriptional regulator [K01005; EC 2.7.8.-]
